One subsystem of AGORA2 Citrobacter amalonaticus YG8, a genome-scale metabolic model of Citrobacter amalonaticus YG8, version 2.01: 10 reactions and 12 genes.

reaction | equation | compartment | EC | gene rule | PMID
Acetyl Coenzyme A C-Acetyltransferase | 2 Acetyl-CoA <-> Acetoacetyl-CoA + CoA | cytosol | 2.3.1.9 | (Citrobacter_amalonaticus_YG8__.RAST.CDS.4567 or Citrobacter_amalonaticus_YG8__.RAST.CDS.4694 or Citrobacter_amalonaticus_YG8__.RAST.CDS.4176) or (Citrobacter_amalonaticus_YG8__.RAST.CDS.692 or Citrobacter_amalonaticus_YG8__.RAST.CDS.4567 or Citrobacter_amalonaticus_YG8__.RAST.CDS.2725 or Citrobacter_amalonaticus_YG8__.RAST.CDS.4694 or Citrobacter_amalonaticus_YG8__.RAST.CDS.4176) | -
anthranilate synthase | chorismate + L-glutamine -> anthranilate + L-glutamate + H+ + Pyruvate | cytosol | 4.1.3.27 | Citrobacter_amalonaticus_YG8__.RAST.CDS.763 and Citrobacter_amalonaticus_YG8__.RAST.CDS.762 | -
anthranilate phosphoribosyltransferase | anthranilate + 5-Phospho-alpha-D-ribose 1-diphosphate -> Diphosphate + N-(5-Phospho-D-ribosyl)anthranilate | cytosol | 2.4.2.18 | Citrobacter_amalonaticus_YG8__.RAST.CDS.763 | -
phosphoribosylanthranilate isomerase | N-(5-Phospho-D-ribosyl)anthranilate <-> 1-(2-Carboxyphenylamino)-1-deoxy-D-ribulose 5-phosphate | cytosol | 5.3.1.24 | Citrobacter_amalonaticus_YG8__.RAST.CDS.764 | -
indole-3-glycerol-phosphate synthase | 1-(2-Carboxyphenylamino)-1-deoxy-D-ribulose 5-phosphate + H+ -> C-(3-Indolyl)-glycerol 3-phosphate + CO2 + H2O | cytosol | 4.1.1.48 | Citrobacter_amalonaticus_YG8__.RAST.CDS.764 | -
tryptophan synthase (indoleglycerol phosphate) | C-(3-Indolyl)-glycerol 3-phosphate + L-serine -> Glyceraldehyde 3-phosphate + H2O + L-tryptophan | cytosol | 4.2.1.20 | (Citrobacter_amalonaticus_YG8__.RAST.CDS.506 or Citrobacter_amalonaticus_YG8__.RAST.CDS.766) and Citrobacter_amalonaticus_YG8__.RAST.CDS.765 | -
(1S,2R)-1-C-(indol-3-yl)glycerol 3-phosphate | C-(3-Indolyl)-glycerol 3-phosphate <-> Glyceraldehyde 3-phosphate + Indole | cytosol | 4.2.1.20 | (Citrobacter_amalonaticus_YG8__.RAST.CDS.506 or Citrobacter_amalonaticus_YG8__.RAST.CDS.766) and Citrobacter_amalonaticus_YG8__.RAST.CDS.765 | -
tryptophan synthase (indole) | Indole + L-serine -> H2O + L-tryptophan | cytosol | 4.2.1.122, 4.2.1.20 | (Citrobacter_amalonaticus_YG8__.RAST.CDS.506 or Citrobacter_amalonaticus_YG8__.RAST.CDS.766) and Citrobacter_amalonaticus_YG8__.RAST.CDS.765 | -
Tryptophanase (L-tryptophan) irreversible | H2O + L-tryptophan -> Indole + Ammonium + Pyruvate | cytosol | - | Citrobacter_amalonaticus_YG8__.RAST.CDS.1651 | -
anthranilate synthase 2 | chorismate + Ammonium -> anthranilate + H2O + H+ + Pyruvate | cytosol | 4.1.3.27 | Citrobacter_amalonaticus_YG8__.RAST.CDS.763 and Citrobacter_amalonaticus_YG8__.RAST.CDS.762 | -

Subsystem: Tryptophan metabolism